3-deoxy-D-manno-octulosonate biosynthesis in Helicobacter typhlonius

Class: Carbohydrate biosynthesis. Proteins placed by automatic annotation (unreviewed entries).

Sub-pathway: 3-deoxy-D-manno-octulosonate from D-ribulose 5-phosphate
Step 2 of 3: 3-deoxy-8-phosphooctulonate synthase (EC 2.5.1.55). Genes: kdsA (LS75_004700, A0A099UIJ9)
  D-arabinose 5-phosphate + phosphoenolpyruvate + H2O = 3-deoxy-alpha-D-manno-2-octulosonate-8-phosphate + phosphate [RHEA:14053]
